Nitrospiraceae bacterium isolate NOB02 (Dengtongchu/Genome-metabolic-model): Amino Acid Metabolism
Organism: Nitrospiraceae bacterium
31 reactions and 9 genes.
The model file names no subsystems; reactions are grouped by the subsystem or pathway that their identifiers have in BiGG, VMH, KEGG or MetaCyc, so a group may be only a fragment of its pathway.

1. Aminopeptidase (AMPEP1)
   Gly asn L + H2O <=> L-Asparagine + Glycine  (cytosol)
   Genes: MEX5281908_1

2. Aminopeptidase (AMPEP10)
   Gly asp L + H2O <=> L-Aspartate + Glycine  (cytosol)
   Genes: MEX5281908_1

3. Aminopeptidase (AMPEP13)
   Ala L asp L + H2O <=> L-Alanine + L-Aspartate  (cytosol)
   Genes: MEX5281908_1

4. L-alanine dehydrogenase (ALAD_L), EC 1.4.1.1
   L-Alanine + H2O + NAD+ => H+ + NADH + Ammonium + Pyruvate  (cytosol)
   Genes: MEX5281275_1

5. Aminopeptidase (AMPEP12)
   Ala-Gln + H2O <=> L-Alanine + L-Glutamine  (cytosol)
   Genes: MEX5281908_1

6. Aminopeptidase (AMPEP14)
   H2O + H+ + Met L ala L C8H16N2O3S <=> L-Alanine + L-Methionine  (cytosol)
   Genes: MEX5281908_1

7. Aminopeptidase (AMPEP2)
   Ala-L-Thr-L + H2O <=> L-Alanine + L-Threonine  (cytosol)
   Genes: MEX5281908_1

8. Aminopeptidase (AMPEP4)
   L-alanylglycine + H2O <=> L-Alanine + Glycine  (cytosol)
   Genes: MEX5281908_1

9. Aminopeptidase (AMPEP5)
   Ala L glu L + H2O <=> L-Alanine + L-Glutamate  (cytosol)
   Genes: MEX5281908_1

10. Aminopeptidase (AMPEP6)
   Ala-Leu + H2O <=> L-Alanine + L-Leucine  (cytosol)
   Genes: MEX5281908_1

11. Aminopeptidase (AMPEP7)
   Ala-His + H2O <=> L-Alanine + L-Histidine  (cytosol)
   Genes: MEX5281908_1

12. Gly-Leu aminopeptidase (GLYLEUAP)
   Gly-Leu + H2O <=> Glycine + L-Leucine + H+  (cytosol)
   Genes: MEX5281908_1

13. Aminopeptidase (AMPEP3)
   Gly-Gln + H2O <=> L-Glutamine + Glycine  (cytosol)
   Genes: MEX5281908_1

14. Aminopeptidase (AMPEP8)
   Gly glu L + H2O <=> L-Glutamate + Glycine  (cytosol)
   Genes: MEX5281908_1

15. Ornithine transacetylase (ORNTAC), EC 2.3.1.35
   N2-Acetyl-L-ornithine + L-Glutamate <=> N-Acetyl-L-glutamate + Ornithine  (cytosol)
   Genes: MEX5283851_1

16. Acetylglutamate kinase (ACGK_1)
   N-Acetyl-L-glutamate + ATP => N-Acetyl-L-glutamyl 5-phosphate + ADP  (cytosol)

17. Aminopeptidase (AMPEP9)
   Gly-Met + H2O <=> Glycine + L-Methionine  (cytosol)
   Genes: MEX5281908_1

18. Gly-Cys aminopeptidase (GLYCYSAP)
   Gly-Cys + H2O <=> L-Cysteine + Glycine + H+  (cytosol)
   Genes: MEX5281908_1

19. Gly-Phe aminopeptidase (GLYPHEAP)
   Gly-Phe + H2O <=> Glycine + L-Phenylalanine + H+  (cytosol)
   Genes: MEX5281908_1

20. Gly-Try aminopeptidase (GLYTYRAP)
   Gly-Tyr + H2O <=> Glycine + L-Tyrosine + H+  (cytosol)
   Genes: MEX5281908_1

21. Phospho-threonine phosphatase (PTHRP)
   H2O + L-Threonine O-3-phosphate <=> Phosphate + L-Threonine  (cytosol)
   Genes: MEX5280861_1

22. Threonine phosphotransferase (STPT2)
   O-Phospho-L-serine + L-Threonine => L-Serine + L-Threonine O-3-phosphate  (cytosol)
   Genes: MEX5283472_1

23. Aminopeptidase (AMPEP16)
   H2O + Lysine-glutamine-glycine tripeptide => L-Glutamate + Glycine + L-Lysine  (cytosol)
   Genes: MEX5281908_1

24. Histidinol-phosphatase (HISTP_1)
   H2O + L-Histidinol phosphate => L-Histidinol + Phosphate  (cytosol)
   Genes: MEX5280696_1

25. 5-methyltetrahydropteroyltriglutamate methyltransferase (MHPGLUT2)
   S-Adenosyl-L-homocysteine + H+ + 5 Methyltetrahydropteroyltri L glutamate C25H36N8O12 <=> S-Adenosyl-L-methionine + Tetrahydropteroyltri L glutamate C24H34N8O12  (cytosol)

26. Phosphoribosyl-ATP pyrophosphatase (PRATPP_1)
   H2O + 1-(5-Phosphoribosyl)-ATP => Diphosphate + 1-(5-Phosphoribosyl)-AMP + H+  (cytosol)
   Genes: MEX5283274_1

27. Proline oxidase (L-proline, NADP) (PRO1y), EC 1.5.1.2
   NADP+ + L-Proline => 1-Pyrroline-5-carboxylate + 2 H+ + NADPH  (cytosol)
   Genes: MEX5281891_1

28. 3-phosphoshikimate 1-carboxyvinyltransferase (PSCVT_1)
   Phosphoenolpyruvate + Shikimate 5-phosphate <=> 5-O-(1-Carboxyvinyl)-3-phosphoshikimate + Phosphate  (cytosol)

29. PUTA3, EC 1.2.1.88, 1.5.1.12
   L-Glutamate 5-semialdehyde + H2O + NAD+ => L-Glutamate + 2 H+ + NADH  (cytosol)
   Genes: MEX5281891_1

30. Phosphoserine:homoserine phosphotransferase (STPT1)
   L-Homoserine + O-Phospho-L-serine => O-Phospho-L-homoserine + L-Serine  (cytosol)
   Genes: MEX5283472_1

31. Threonine synthase (THRS_2)
   H2O + O-Phospho-L-homoserine => Phosphate + L-Threonine  (cytosol)
   Genes: MEX5279990_1